Organism: Aidingimonas halophila. Proteins placed by automatic annotation (unreviewed entries).

Sub-pathway: FAD from FMN
Step 1 of 1: FAD synthase (EC 2.7.7.2); riboflavin kinase (EC 2.7.1.26). Genes: SAMN05443545_11222 (A0A1H3HI08)
  FMN + ATP + H(+) = FAD + diphosphate [RHEA:17237]
  riboflavin + ATP = FMN + ADP + H(+) [RHEA:14357]

Pathway: FAD biosynthesis (cofactor biosynthesis) in Aidingimonas halophila.
